Pathway: Sulfur metabolism - Aedoeadaptatus ivorii
KEGG pathway piv00920
Organism: Aedoeadaptatus ivorii (Prokaryotes > Bacteria > other Bacillota > Aedoeadaptatus)
Genes are placed on KEGG's reference pathway by orthology. The organism may not use every step.
Class: Metabolism > Energy metabolism

[Cysteine biosynthesis, serine => cysteine (module M00021, complete in this genome)]
(1) L-Serine => O-Acetyl-L-serine. L-Serine + Acetyl-CoA <=> O-Acetyl-L-serine + CoA (R00586, EC 2.3.1.30). Catalysed by serine O-acetyltransferase: cysE (NCTC13079_01530).
(2) O-Acetyl-L-serine + Hydrogen sulfide => L-Cysteine. O-Acetyl-L-serine + Hydrogen sulfide <=> L-Cysteine + Acetate (R00897, EC 2.5.1.47). Catalysed by cysteine synthase: cysK (NCTC13079_01531).

[Further reactions]
  3'-Phosphoadenylyl sulfate => Adenylyl sulfate. 3'-Phosphoadenylyl sulfate + H2O <=> Adenylyl sulfate + Orthophosphate (R00508, EC 3.1.3.7). Catalysed by bifunctional oligoribonuclease and PAP phosphatase NrnA: nrnA (NCTC13079_00804).
  L-Homoserine => O-Succinyl-L-homoserine. Succinyl-CoA + L-Homoserine <=> CoA + O-Succinyl-L-homoserine (R01777, EC 2.3.1.46). Catalysed by homoserine O-succinyltransferase/O-acetyltransferase: metA (NCTC13079_00265).

[Modules complete in this genome]
  Cysteine biosynthesis, serine => cysteine (M00021)
